Fatty acid beta-oxidation in Ruegeria profundi

Class: Lipid metabolism. Proteins placed by automatic annotation (unreviewed entries).

Member: 3-hydroxyacyl-CoA dehydrogenase (EC 1.1.1.35). Genes: AVO44_03920 (A0A0X3U021), AVO44_05445 (A0A0X3U0B8), AVO44_03210 (A0A0X3U9L3)
  a (3S)-3-hydroxyacyl-CoA + NAD(+) = a 3-oxoacyl-CoA + NADH + H(+) [RHEA:22432]
Other members. Genes: AVO44_12700 (A0A0X3TVJ7)
